EMBL GEMs Flexibacter flexilis DSM 6793: Murein Recycling
Organism: Flexibacter flexilis DSM 6793
28 reactions and 14 genes.
The model file names no subsystems; reactions are grouped by the subsystem or pathway that their identifiers have in BiGG, VMH, KEGG or MetaCyc, so a group may be only a fragment of its pathway.

1. Murein D,D-endopeptidase (murein5px4p) (periplasm)
   H2O + Two disacharide linked murein units, pentapeptide crosslinked tetrapeptide (A2pm->D-ala) (middle of chain) → Two linked disacharide pentapeptide and tetrapeptide murein units (uncrosslinked, middle of chain)  (periplasm)
   Genes: WP_091506152.1

2. Murein D,D-endopeptidase (murein4px4px4p) (periplasm)
   H2O + Three disacharide linked murein units (tetrapeptide crosslinked tetrapeptide (A2pm->D-ala) & tetrapeptide corsslinked tetrapeptide (A2pm->D-ala)) (middle of chain) → Three disacharide linked murein units (tetrapeptide crosslinked tetrapeptide (A2pm->D-ala), one uncrosslinked tetrapaptide) (middle of chain)  (periplasm)
   Genes: WP_091506152.1

3. Murein lytic transglycosylase (murein4px4p4p) (periplasm)
   Three disacharide linked murein units (tetrapeptide crosslinked tetrapeptide (A2pm->D-ala), one uncrosslinked tetrapaptide) (middle of chain) → N-Acetyl-D-glucosamine(anhydrous)N-Acetylmuramyl-tetrapeptide + Two disacharide linked murein units, tetrapeptide corsslinked tetrapeptide (A2pm->D-ala) (middle of chain)  (periplasm)
   Genes: WP_091506695.1

4. N-Acetyl-D-glucosamine(anhydrous)N-Acetylmuramyl-tetrapeptide amidase (periplasm)
   N-Acetyl-D-glucosamine(anhydrous)N-Acetylmuramyl-tetrapeptide + H2O → L-alanine-D-glutamate-meso-2,6-diaminoheptanedioate-D-alanine + N-Acetyl-D-glucosamine(anhydrous)N-Acetylmuramic acid  (periplasm)
   Genes: WP_091508312.1 or WP_091514739.1

5. Tetrapeptide L,D-carboxypeptidase (periplasm)
   L-alanine-D-glutamate-meso-2,6-diaminoheptanedioate-D-alanine + H2O → L-alanine-D-glutamate-meso-2,6-diaminoheptanedioate + D-Alanine  (periplasm)

6. Tripeptide (LalaDgluMdap) transport via ABC system (periplasm)
   ATP [cytosol] + H2O [cytosol] + L-alanine-D-glutamate-meso-2,6-diaminoheptanedioate [periplasm] → L-alanine-D-glutamate-meso-2,6-diaminoheptanedioate [cytosol] + ADP [cytosol] + H+ [cytosol] + Phosphate [cytosol]

7. UDP-N-acetylmuramate:L-alanyl-gamma-D-glutamyl-meso-diaminopimelate ligase
   L-alanine-D-glutamate-meso-2,6-diaminoheptanedioate + ATP + UDP-N-acetylmuramate → ADP + H+ + Phosphate + UDP-N-acetylmuramoyl-L-alanyl-D-gamma-glutamyl-meso-2,6-diaminopimelate  (cytosol)
   Genes: WP_091507500.1

8. GlcNAc-anhMurNAc tetrapeptide transport in via proton symport (periplasm)
   N-Acetyl-D-glucosamine(anhydrous)N-Acetylmuramyl-tetrapeptide [periplasm] + H+ [periplasm] → N-Acetyl-D-glucosamine(anhydrous)N-Acetylmuramyl-tetrapeptide [cytosol] + H+ [cytosol]

9. N-Acetyl-D-glucosamine(anhydrous)N-Acetylmuramyl-tetrapeptide amidase
   N-Acetyl-D-glucosamine(anhydrous)N-Acetylmuramyl-tetrapeptide + H2O → L-alanine-D-glutamate-meso-2,6-diaminoheptanedioate-D-alanine + N-Acetyl-D-glucosamine(anhydrous)N-Acetylmuramic acid  (cytosol)
   Genes: WP_091508312.1 or WP_091510926.1 or WP_091514739.1

10. Tetrapeptide L,D-carboxypeptidase
   L-alanine-D-glutamate-meso-2,6-diaminoheptanedioate-D-alanine + H2O → L-alanine-D-glutamate-meso-2,6-diaminoheptanedioate + D-Alanine  (cytosol)
   Genes: WP_091516520.1

11. UDP-N-acetylmuramate:L-alanyl-gamma-D-glutamyl-meso-diaminopimelate-D-alanine ligase
   L-alanine-D-glutamate-meso-2,6-diaminoheptanedioate-D-alanine + ATP + UDP-N-acetylmuramate → ADP + H+ + Phosphate + UDP-N-acetylmuramoyl-L-alanyl-D-gamma-glutamyl-meso-2,6-diaminopimelate-D-alanine  (cytosol)
   Genes: WP_091507500.1

12. UDP-N-acetylmuramoyl-L-alanyl-D-gamma-glutamyl-meso-2,6-diaminopimelate-D-alanine L,D-carboxypeptidase
   H2O + UDP-N-acetylmuramoyl-L-alanyl-D-gamma-glutamyl-meso-2,6-diaminopimelate-D-alanine → D-Alanine + UDP-N-acetylmuramoyl-L-alanyl-D-gamma-glutamyl-meso-2,6-diaminopimelate  (cytosol)
   Genes: WP_091516520.1

13. N-Acetyl-D-glucosamine(anhydrous)N-Acetylmuramyl beta -1,4-N-acetylglucosaminidase
   N-Acetyl-D-glucosamine(anhydrous)N-Acetylmuramic acid + H2O → N-Acetyl-D-glucosamine + 1,6-anhydrous-N-Acetylmuramate  (cytosol)

14. N-acetylglucosamine kinase, EC 2.7.1.59
   N-Acetyl-D-glucosamine + ATP → N-Acetyl-D-glucosamine 6-phosphate + ADP + H+  (cytosol)

15. 1,6-anhydrous-N-Acetylmuramate kinase
   1,6-anhydrous-N-Acetylmuramate + ATP + H2O → N-acetylmuramate 6-phosphate + ADP + H+  (cytosol)
   Genes: WP_091512557.1

16. N-Acetyl-D-glucosamine(anhydrous)N-Acetylmuramyl-tetrapeptide L,D-carboxypeptidase
   N-Acetyl-D-glucosamine(anhydrous)N-Acetylmuramyl-tetrapeptide + H2O → D-Alanine + N-Acetyl-D-glucosamine(anhydrous)N-Acetylmuramyl-tripeptide  (cytosol)
   Genes: WP_091516520.1

17. N-Acetyl-D-glucosamine(anhydrous)N-Acetylmuramyl-tripeptide amidase
   N-Acetyl-D-glucosamine(anhydrous)N-Acetylmuramyl-tripeptide + H2O → L-alanine-D-glutamate-meso-2,6-diaminoheptanedioate + N-Acetyl-D-glucosamine(anhydrous)N-Acetylmuramic acid  (cytosol)
   Genes: WP_091508312.1 or WP_091510926.1 or WP_091514739.1

18. N-Acetyl-D-glucosamine(anhydrous)N-Acetylmuramyl-tetrapeptide beta -1,4-N-acetylglucosaminidase
   N-Acetyl-D-glucosamine(anhydrous)N-Acetylmuramyl-tetrapeptide + H2O → N-Acetyl-D-glucosamine + 1,6-anhydrous-N-Acetylmuramyl-tetrapeptide  (cytosol)

19. Anhydrous-N-Acetylmuramyl-tetrapeptide amidase
   1,6-anhydrous-N-Acetylmuramyl-tetrapeptide + H2O → L-alanine-D-glutamate-meso-2,6-diaminoheptanedioate-D-alanine + 1,6-anhydrous-N-Acetylmuramate  (cytosol)
   Genes: WP_091508312.1 or WP_091510926.1 or WP_091514739.1

20. Anhydrous-N-Acetylmuramyl-tetrapeptide L,D-carboxypeptidase
   1,6-anhydrous-N-Acetylmuramyl-tetrapeptide + H2O → D-Alanine + 1,6-anhydrous-N-Acetylmuramyl-tripeptide  (cytosol)
   Genes: WP_091516520.1

21. Anhydrous-N-Acetylmuramyl-tripeptide amidase
   1,6-anhydrous-N-Acetylmuramyl-tripeptide + H2O → L-alanine-D-glutamate-meso-2,6-diaminoheptanedioate + 1,6-anhydrous-N-Acetylmuramate  (cytosol)
   Genes: WP_091508312.1 or WP_091510926.1 or WP_091514739.1

22. Murein D,D-endopeptidase (murein4px4p) (periplasm)
   H2O + Two disacharide linked murein units, tetrapeptide corsslinked tetrapeptide (A2pm->D-ala) (middle of chain) → Two linked disacharide tetrapeptide murein units (uncrosslinked, middle of chain)  (periplasm)
   Genes: WP_091506152.1

23. Murein lytic transglycosylase (murein4p4p) (periplasm)
   Two linked disacharide tetrapeptide murein units (uncrosslinked, middle of chain) → 2 N-Acetyl-D-glucosamine(anhydrous)N-Acetylmuramyl-tetrapeptide  (periplasm)
   Genes: WP_091506695.1

24. Murein L,D-endopeptidase (murein5px3p) (periplasm)
   H2O + Two disacharide linked murein units, pentapeptide corsslinked tripeptide (A2pm->A2pm) (middle of chain) → Two linked disacharide pentapeptide and tripeptide murein units (uncrosslinked, middle of chain)  (periplasm)
   Genes: WP_091506336.1 or WP_091506527.1 or WP_091510558.1 or WP_091513329.1 or WP_091515804.1 or WP_091515807.1

25. Murein lytic transglycosylase (murein4p3p) (periplasm)
   Two linked disacharide tetrapeptide and tripeptide murein units (uncrosslinked, middle of chain) → N-Acetyl-D-glucosamine(anhydrous)N-Acetylmuramyl-tripeptide + N-Acetyl-D-glucosamine(anhydrous)N-Acetylmuramyl-tetrapeptide  (periplasm)
   Genes: WP_091506695.1

26. N-Acetyl-D-glucosamine(anhydrous)N-Acetylmuramyl-tripeptide amidase (periplasm)
   N-Acetyl-D-glucosamine(anhydrous)N-Acetylmuramyl-tripeptide + H2O → L-alanine-D-glutamate-meso-2,6-diaminoheptanedioate + N-Acetyl-D-glucosamine(anhydrous)N-Acetylmuramic acid  (periplasm)
   Genes: WP_091508312.1 or WP_091514739.1

27. GlcNAc-anhMurNAc tripeptide transport in via proton symport (periplasm)
   N-Acetyl-D-glucosamine(anhydrous)N-Acetylmuramyl-tripeptide [periplasm] + H+ [periplasm] → N-Acetyl-D-glucosamine(anhydrous)N-Acetylmuramyl-tripeptide [cytosol] + H+ [cytosol]

28. Murein lytic transglycosylase (murein3p3p) (periplasm)
   Two linked disacharide tripeptide murein units (uncrosslinked, middle of chain) → 2 N-Acetyl-D-glucosamine(anhydrous)N-Acetylmuramyl-tripeptide  (periplasm)
   Genes: WP_091506695.1